A KEGG organism pathway
Organism: Candidatus Parvibacillus calidus (Prokaryotes > Bacteria > Bacteroidota > Parvibacillus)
Genes are placed on KEGG's reference pathway by orthology. The organism may not use every step.
Only part of this genome's gene assignments is listed here.

Reactions:
- L-Selenocystathionine => Selenohomocysteine. L-Selenocystathionine + H2O <=> Selenohomocysteine + Ammonia + Pyruvate (R04941, EC 4.4.1.13). Catalysed by cysteine-S-conjugate beta-lyase: HWD63_00490.
- Selenohomocysteine => L-Selenomethionine. Selenohomocysteine + 5-Methyltetrahydropteroyltri-L-glutamate <=> L-Selenomethionine + Tetrahydropteroyltri-L-glutamate (R09365, EC 2.1.1.13). Catalysed by 5-methyltetrahydrofolate--homocysteine methyltransferase: metH (HWD63_00970).
- L-Selenomethionine => Selenomethionyl-tRNA(Met). ATP + L-Selenomethionine + tRNA(Met) <=> AMP + Diphosphate + Selenomethionyl-tRNA(Met) (R04773, EC 6.1.1.10). Catalysed by methionyl-tRNA synthetase: metG (HWD63_10520).

The pathway described above: Selenocompound metabolism - Candidatus Parvibacillus calidus
KEGG pathway pcau00450
Class: Metabolism > Metabolism of other amino acids
